A KEGG organism pathway
Organism: Solea senegalensis (Senegalese sole) (Eukaryotes > Animals > Fishes > other Teleostei)
Projected from a reference pathway through KEGG orthologs, so not all of it need apply to this organism.

Reaction sequence 1
(1) [Protein]-L-serine => (Xyl)1 (Ser)1. UDP-D-xylose + [Protein]-L-serine <=> UDP + G00154 (R05925, EC 2.4.2.26). Catalysed by protein xylosyltransferase: 122771480, xylt2 (122785055), 122785299.
(2) (Xyl)1 (Ser)1 => (Gal)1 (Xyl)1 (Ser)1. UDP-D-galactose + G00154 <=> UDP + G00155 (R05926, EC 2.4.1.133). Catalysed by xylosylprotein 4-beta-galactosyltransferase: b4galt7 (122763021).
(3) (Gal)1 (Xyl)1 (Ser)1 => (Gal)2 (Xyl)1 (Ser)1. UDP-D-galactose + G00155 <=> UDP + G00156 (R05927, EC 2.4.1.134). Catalysed by galactosylxylosylprotein 3-beta-galactosyltransferase: b3galt6 (122767632).
(4) (Gal)2 (Xyl)1 (Ser)1 => (Gal)2 (GlcA)1 (Xyl)1 (Ser)1. UDP-D-glucuronate + G00156 <=> UDP + G00157 (R05928, EC 2.4.1.135). Catalysed by galactosylgalactosylxylosylprotein 3-beta-glucuronosyltransferase 3: b3gat3 (122766531).

Reaction sequence 2
(1) (Gal)2 (GlcA)1 (Xyl)1 (Ser)1 => (Gal)2 (GlcA)1 (GlcNAc)1 (Xyl)1 (Ser)1. UDP-N-acetyl-D-glucosamine + G00157 <=> UDP + G00162 (R05930, EC 2.4.1.223). Catalysed by alpha-1,4-N-acetylglucosaminyltransferase EXTL2: extl2 (122780197); alpha-1,4-N-acetylglucosaminyltransferase EXTL3: extl3 (122783726).
(2) (Gal)2 (GlcA)1 (GlcNAc)1 (Xyl)1 (Ser)1 => (Gal)2 (GlcA)2 (GlcNAc)1 (Xyl)1 (Ser)1. UDP-D-glucuronate + G00162 <=> UDP + G00163 (R05935, EC 2.4.1.225). Catalysed by glucuronyl/N-acetylglucosaminyl transferase EXT1: 122774807, 122784514, 122786453, 122786792; glucuronyl/N-acetylglucosaminyl transferase EXT2: ext2 (122772353).
(3) (Gal)2 (GlcA)2 (GlcNAc)1 (Xyl)1 (Ser)1 => (Gal)2 (GlcA)2 (GlcNAc)2 (Xyl)1 (Ser)1. UDP-N-acetyl-D-glucosamine + G00163 <=> UDP + G00164 (R05936, EC 2.4.1.224). Catalysed by alpha-1,4-N-acetylglucosaminyltransferase EXTL3: extl3.

Further reactions
  G00164 + UDP-D-glucuronate <=> G00165 + UDP (R10138, EC 2.4.1.225). Catalysed by glucuronyl/N-acetylglucosaminyl transferase EXT1: 122774807, 122784514, 122786453, 122786792; glucuronyl/N-acetylglucosaminyl transferase EXT2: ext2.
  G00165 + UDP-N-acetyl-D-glucosamine <=> G13062 + UDP (R10139, EC 2.4.1.224). Catalysed by glucuronyl/N-acetylglucosaminyl transferase EXT1: 122774807, 122784514, 122786453, 122786792; glucuronyl/N-acetylglucosaminyl transferase EXT2: ext2.

Other genes on the map
  hs3st1l2 (122769019): heparan sulfate (glucosamine) 3-O-sulfotransferase 1-like 2 [K01024; EC 2.8.2.23]
  hs3st1 (122778115): heparan sulfate glucosamine 3-O-sulfotransferase 1 [K01024; EC 2.8.2.23]
  hs3st1l1 (122781425): heparan sulfate (glucosamine) 3-O-sulfotransferase 1-like1 [K01024; EC 2.8.2.23]
  glceb (122772339): heparosan-N-sulfate-glucuronate 5-epimerase [K01793; EC 5.1.3.17]
  hs2st1a (122777185): heparan sulfate 2-O-sulfotransferase 1 [K02513; EC 2.8.2.-]
  122781171: heparan sulfate 2-O-sulfotransferase 1-like [K02513; EC 2.8.2.-]
  hs6st1a (122782749): heparan-sulfate 6-O-sulfotransferase 1-A [K02514; EC 2.8.2.-]
  122778390: bifunctional heparan sulfate N-deacetylase/N-sulfotransferase 1-like [K02576; EC 3.5.1.-, 2.8.2.8]
  ndst2a (122762498): bifunctional heparan sulfate N-deacetylase/N-sulfotransferase 2 [K02577; EC 3.5.1.-, 2.8.2.8]
  ndst3 (122770694): bifunctional heparan sulfate N-deacetylase/N-sulfotransferase 4 isoform X1 [K02579; EC 3.5.1.-, 2.8.2.8]
  122759716: heparan sulfate glucosamine 3-O-sulfotransferase 2-like [K07808; EC 2.8.2.29]
  hs3st2 (122785431): heparan sulfate glucosamine 3-O-sulfotransferase 2 [K07808; EC 2.8.2.29]
  122758886: heparan sulfate glucosamine 3-O-sulfotransferase 3A1-like [K07809; EC 2.8.2.30]
  122758987: heparan sulfate glucosamine 3-O-sulfotransferase 3B1-like [K07809; EC 2.8.2.30]
  hs3st3l (122759306): heparan sulfate (glucosamine) 3-O-sulfotransferase 3-like [K07809; EC 2.8.2.30]
  hs3st3b1a (122785588): heparan sulfate glucosamine 3-O-sulfotransferase 3B1a [K07809; EC 2.8.2.30]
  hs6st2 (122778004): heparan-sulfate 6-O-sulfotransferase 2 [K08102; EC 2.8.2.-]
  122765111: heparan-sulfate 6-O-sulfotransferase 3-B-like [K08103; EC 2.8.2.-]
  hs6st3b (122785773): heparan-sulfate 6-O-sulfotransferase 3-B [K08103; EC 2.8.2.-]
  122783747: heparan sulfate glucosamine 3-O-sulfotransferase 5 [K08104; EC 2.8.2.23]

The pathway described above: Glycosaminoglycan biosynthesis - heparan sulfate / heparin - Solea senegalensis (Senegalese sole)
KEGG pathway ssen00534
Class: Metabolism > Glycan biosynthesis and metabolism

Modules complete in this genome
  Glycosaminoglycan biosynthesis, linkage tetrasaccharide (M00057)
  Glycosaminoglycan biosynthesis, heparan sulfate backbone (M00059)
